Organism: Desulfuribacillus alkaliarsenatis. Proteins placed by automatic annotation (unreviewed entries).

Sub-pathway: (R)-pantoate from 3-methyl-2-oxobutanoate
Step 1 of 2: 3-methyl-2-oxobutanoate hydroxymethyltransferase (EC 2.1.2.11). Genes: panB (BHF68_03530, A0A1E5G6D9)
  (6R)-5,10-methylene-5,6,7,8-tetrahydrofolate + 3-methyl-2-oxobutanoate + H2O = 2-dehydropantoate + (6S)-5,6,7,8-tetrahydrofolate [RHEA:11824]

Sub-pathway: beta-alanine from L-aspartate
Step 1 of 1: aspartate 1-decarboxylase (EC 4.1.1.11). Genes: panD (BHF68_03540, A0A1E5G6C8)
  L-aspartate + H(+) = beta-alanine + CO2 [RHEA:19497]

Sub-pathway: (R)-pantothenate from (R)-pantoate and beta-alanine
Step 1 of 1: pantoate--beta-alanine ligase (AMP-forming) (EC 6.3.2.1). Genes: panC (BHF68_03535, A0A1E5G6S4)
  (R)-pantoate + beta-alanine + ATP = (R)-pantothenate + AMP + diphosphate + H(+) [RHEA:10912]

Pathway: (R)-pantothenate biosynthesis (cofactor biosynthesis) in Desulfuribacillus alkaliarsenatis.
